Pathway: Monobactam biosynthesis - Spirosoma radiotolerans
KEGG pathway srd00261
Organism: Spirosoma radiotolerans (Prokaryotes > Bacteria > Bacteroidota > Spirosoma)
Genes are placed on KEGG's reference pathway by orthology. The organism may not use every step.
Only part of this genome's gene assignments is listed here.
Class: Metabolism > Biosynthesis of other secondary metabolites

Monobactams are beta-lactam antibiotics containing a monocyclic beta-lactam nucleus, which is structurally different from penicillin and cephalosporin core structures with another fused ring. This diagram shows biosynthesis of nocardicin A, a naturally occurring monobactam, via the pentapeptide formed by condensation of L-4-hydroxyphenylglycine (L-pHPG), L-arginine and L-serine. Other naturally occurring monobactams are also shown but the biosynthetic pathway is not yet fully characterized. Sulfazecin and other 3-aminomonobactamic acid derivatives are derived from serine or threonine, and tabtoxinine-beta-lactam is a phytotoxin. Aztreonam, a synthetic monobactam originally isolated as SQ 26,180 from Chromobacterium violaceum, is the first clinically used monobactam.

Reactions:
L-Aspartate => 4-Phospho-L-aspartate. ATP + L-Aspartate <=> ADP + 4-Phospho-L-aspartate (R00480, EC 2.7.2.4). Catalysed by aspartate kinase: SD10_26800, SD10_27405; bifunctional aspartokinase / homoserine dehydrogenase 1: SD10_24350.
Sulfate => Adenylyl sulfate. ATP + Sulfate <=> Diphosphate + Adenylyl sulfate (R00529, EC 2.7.7.4). Catalysed by sulfate adenylyltransferase subunit 1: SD10_10995; sulfate adenylyltransferase subunit 2: SD10_11000.
Pyruvate + L-Aspartate 4-semialdehyde => (2S,4S)-4-Hydroxy-2,3,4,5-tetrahydrodipicolinate. L-Aspartate 4-semialdehyde + Pyruvate <=> (2S,4S)-4-Hydroxy-2,3,4,5-tetrahydrodipicolinate + H2O (R10147, EC 4.3.3.7). Catalysed by 4-hydroxy-tetrahydrodipicolinate synthase: SD10_02865, SD10_08890.
(2S,4S)-4-Hydroxy-2,3,4,5-tetrahydrodipicolinate => 2,3,4,5-Tetrahydrodipicolinate. 2,3,4,5-Tetrahydrodipicolinate + NAD+ + H2O <=> (2S,4S)-4-Hydroxy-2,3,4,5-tetrahydrodipicolinate + NADH + H+ (R04198, EC 1.17.1.8). Catalysed by 4-hydroxy-tetrahydrodipicolinate reductase: SD10_04585.
(2S,4S)-4-Hydroxy-2,3,4,5-tetrahydrodipicolinate => 2,3,4,5-Tetrahydrodipicolinate. 2,3,4,5-Tetrahydrodipicolinate + NADP+ + H2O <=> (2S,4S)-4-Hydroxy-2,3,4,5-tetrahydrodipicolinate + NADPH + H+ (R04199, EC 1.17.1.8). Catalysed by 4-hydroxy-tetrahydrodipicolinate reductase: SD10_04585.

Other genes on the map:
SD10_25950: aspartate-semialdehyde dehydrogenase [K00133; EC 1.2.1.11]
